cardiolipin biosynthesis II

Organism: Cicer arietinum ICC4958
Source: Carietinum_icc4958Cyc enzyme list, placed on PMN pathways by enzyme name (computationally predicted pathway/genome database)

Steps:
1. a CDP-diacylglycerol + sn-glycerol 3-phosphate => CMP + a phosphatidylglycerophosphate + H+ (EC 2.7.8.5; PHOSPHAGLYPSYN-RXN)
   enzyme: phosphatidylglycerophosphate synthase, encoded by Ca_05976, Ca_02038
2. a phosphatidylglycerophosphate + H2O => a phosphatidylglycerol + phosphate (EC 3.1.3.27; PGPPHOSPHA-RXN)
   enzyme: phosphatidylglycerophosphatase, encoded by Ca_13565, Ca_28480
3. a CDP-diacylglycerol + a phosphatidylglycerol => a cardiolipin + CMP + H+ (EC 2.7.8.41; RXN-8141)
   enzyme: cardiolipin synthase, encoded by Ca_02278, Ca_29221

Genes (6): Ca_05976, Ca_02038, Ca_13565, Ca_28480, Ca_02278, Ca_29221

Identifier: PWY-5269
Pathway class: Cardiolipin Biosynthesis
Linked pathways: a CDP-diacylglycerol -> CDP-diacylglycerol biosynthesis I
Evidence in the reference record: computational

Summary (from the reference record of this pathway):
a cardiolipin is an anionic membrane phospholipid. Along with phosphatidylglycerol, the anionic lipids are important for the biogenesis and function of membranes. Cardiolipin is present in the plasma membrane of bacteria and in the mitochondrial membrane in eukaryotes. A main difference exists between bacterial and eukaryotic cardiolipin biosynthesis; In bacteria cardiolipin is formed by the condensation of two molecules of a phosphatidylglycerol, while in eukaryotes it is formed from one molecule of a CDP-diacylglycerol and one molecule of a phosphatidylglycerol. In all eukaryotes, cardiolipin biosynthesis occurs in the inner mitochondrial membrane [PMID 15811335]. In mung bean mitochondria, the phosphatidylglycerolphosphate phosphatase activity is much higher than the phosphatidylglycerolphosphate synthase activity, resulting in a quick turn over of phosphatidylglycerolphosphate to phosphatidylglycerol [PMID 12232283]. In fact, phosphatidylglycerolphosphate is not detected in mitochondrial membranes of mung beans. It is noteworthy that, in addition to being synthesized in mitochondria, phosphatidylglycerol may also be imported from the endoplasmic reticulum to serve as the cardiolipin precursor [PMID 12609031]. The reaction catalyzed by phosphatidylglycerolphosphate synthase is the rate-limiting step of cardiolipin biosynthesis.
